# Streptomycin biosynthesis - Leptotrichia rugosa
KEGG pathway lrug00521
Organism: Leptotrichia rugosa (Prokaryotes > Bacteria > Fusobacteriota > Leptotrichia)
Derived from the reference map by orthology, which does not show that the pathway is active here.
Only part of this genome's gene assignments is listed here.
Class: Metabolism > Biosynthesis of other secondary metabolites

[dTDP-L-Rha biosynthesis, Glc-1P => dTDP-L-Rha (module M00793, partly present)]
(1) D-Glucose 1-phosphate => dTDP-glucose. dTTP + D-Glucose 1-phosphate <=> Diphosphate + dTDP-glucose (R02328, EC 2.7.7.24). Catalysed by glucose-1-phosphate thymidylyltransferase: rfbA (AB8B22_00160).
(2) dTDP-glucose => dTDP-4-oxo-6-deoxy-D-glucose. Reaction R06513.
(3) dTDP-4-oxo-6-deoxy-D-glucose <=> dTDP-4-dehydro-beta-L-rhamnose (R06514, EC 5.1.3.13). Catalysed by dTDP-4-dehydrorhamnose 3,5-epimerase: rfbC (AB8B22_09990).
(4) dTDP-4-dehydro-beta-L-rhamnose => dTDP-L-rhamnose. dTDP-L-rhamnose + NADP+ <=> dTDP-4-dehydro-beta-L-rhamnose + NADPH + H+ (R02777, EC 1.1.1.133). Catalysed by dTDP-4-dehydrorhamnose reductase: rfbD (AB8B22_00290).
